Protoheme biosynthesis in Lederbergia galactosidilytica

Class: Porphyrin-containing compound metabolism. Proteins placed by automatic annotation (unreviewed entries).

Member: coproporphyrinogen III oxidase (coproporphyrin-forming) (EC 1.3.3.15). Genes: ABB05_18875 (A0A177ZJI9), ABB05_14825 (A0A177ZK68)
  coproporphyrinogen III + 3 O2 = coproporphyrin III + 3 H2O2 [RHEA:43436]
Member: coproporphyrin ferrochelatase (EC 4.99.1.9). Genes: cpfC (ABB05_18880, A0A177ZJ11)
  Fe-coproporphyrin III + 2 H(+) = coproporphyrin III + Fe(2+) [RHEA:49572]
